Organism: Actinidia chinensis
Source: MapMan bin assignment (PLAZA 5.0)

Genes assigned to this bin (1):
- Actinidia18235

MapMan bin: Protein translocation > nucleus > nucleocytoplasmic transport > nuclear pore complex (NPC) > outer ring > scaffold nucleoporin (NUP96/MOS3)
Identifier: 23.5.1.1.1.4
Parent bin: Protein translocation > nucleus > nucleocytoplasmic transport > nuclear pore complex (NPC) > outer ring
